Organism: Sphingomonas paucimobilis NBRC 13935. Proteins placed by automatic annotation (unreviewed entries).

Sub-pathway: 2-amino-4-hydroxy-6-hydroxymethyl-7,8-dihydropteridine diphosphate from 7,8-dihydroneopterin triphosphate
Step 3 of 4: dihydroneopterin aldolase (EC 4.1.2.25). Genes: folB (SP6_30_01970, A0A0C9MTK9)
  7,8-dihydroneopterin = 6-hydroxymethyl-7,8-dihydropterin + glycolaldehyde [RHEA:10540]

Sub-pathway: 5,6,7,8-tetrahydrofolate from 7,8-dihydrofolate
Step 1 of 1: dihydrofolate reductase (EC 1.5.1.3). Genes: folA (SP6_17_00660, A0A0C9NF42)
  (6S)-5,6,7,8-tetrahydrofolate + NADP(+) = 7,8-dihydrofolate + NADPH + H(+) [RHEA:15009]

Not placed at a step:
Other members. Genes: folK (SP6_18_00340, A0A0C9N1M5)

Pathway: tetrahydrofolate biosynthesis (cofactor biosynthesis) in Sphingomonas paucimobilis NBRC 13935.
